Organism: Blastomyces silverae. Proteins placed by automatic annotation (unreviewed entries).

Sub-pathway: dimethylallyl diphosphate from isopentenyl diphosphate
Step 1 of 1: isopentenyl-diphosphate Delta-isomerase (EC 5.3.3.2). Genes: EMPG_15260 (A0A0H1BE99)
  isopentenyl diphosphate = dimethylallyl diphosphate [RHEA:23284]

Pathway: dimethylallyl diphosphate biosynthesis (isoprenoid biosynthesis) in Blastomyces silverae.
